Tryptophan metabolism - Roseovarius mucosus
KEGG pathway rmm00380
Organism: Roseovarius mucosus (Prokaryotes > Bacteria > Alphaproteobacteria > Roseovarius)
The steps and any description are KEGG's general ones. This genome's genes are matched to them by orthology.
Only part of this genome's gene assignments is listed here.
Class: Metabolism > Amino acid metabolism

Reactions:
* 3-Hydroxyanthranilate => Cinnavalininate. 2 3-Hydroxyanthranilate + 4 Oxygen <=> Cinnavalininate + 2 Superoxide + 2 Hydrogen peroxide + 2 H+ (R02670, EC 1.11.1.21, 1.11.1.6). Catalysed by catalase: katA (ROSMUCSMR3_03289), katA (ROSMUCSMR3_04090); catalase-peroxidase: katG (ROSMUCSMR3_02609).
* Indole-3-acetaldehyde => Indole-3-acetate. Indole-3-acetaldehyde + NAD+ + H2O <=> Indole-3-acetate + NADH + H+ (R02678, EC 1.2.1.3). Catalysed by aldehyde dehydrogenase (NAD+): gbsA (ROSMUCSMR3_01667), ald (ROSMUCSMR3_02673).
* (Indol-3-yl)acetamide => Indole-3-acetate. (Indol-3-yl)acetamide + H2O <=> Indole-3-acetate + Ammonia (R03096, EC 3.5.1.4). Catalysed by amidase: amiE (ROSMUCSMR3_01152), amiE (ROSMUCSMR3_01521).
* 3-Indoleacetonitrile => Indole-3-acetate. 3-Indoleacetonitrile + 2 H2O <=> Indole-3-acetate + Ammonia (R03093, EC 3.5.5.1). Catalysed by nitrilase: nitA (ROSMUCSMR3_04023).
* 3-Indoleacetonitrile => (Indol-3-yl)acetamide. (Indol-3-yl)acetamide <=> 3-Indoleacetonitrile + H2O (R04020, EC 4.2.1.84). Catalysed by nitrile hydratase subunit beta: nthB (ROSMUCSMR3_02600).
* 2-Oxoadipate => Glutaryl-CoA. 2-Oxoadipate + CoA + NAD+ <=> Glutaryl-CoA + CO2 + NADH + H+ (R01933, EC 1.2.1.-). Catalysed by dihydrolipoyl dehydrogenase: lpd (ROSMUCSMR3_00911), lpd3 (ROSMUCSMR3_02514); 2-oxoglutarate dehydrogenase E2 component (dihydrolipoamide succinyltransferase): sucB (ROSMUCSMR3_02512).
* Glutaryl-CoA => Crotonoyl-CoA. Glutaryl-CoA + Electron-transferring flavoprotein <=> Crotonoyl-CoA + Reduced electron-transferring flavoprotein + CO2 (R02488, EC 1.3.8.6). Catalysed by glutaryl-CoA dehydrogenase: mmgC (ROSMUCSMR3_00145).
* Crotonoyl-CoA => (S)-3-Hydroxybutanoyl-CoA. (S)-3-Hydroxybutanoyl-CoA <=> Crotonoyl-CoA + H2O (R03026, EC 4.2.1.17). Catalysed by 3-hydroxyacyl-CoA dehydrogenase / enoyl-CoA hydratase / 3-hydroxybutyryl-CoA epimerase: fadJ (ROSMUCSMR3_02392).
* (S)-3-Hydroxybutanoyl-CoA => Acetoacetyl-CoA. (S)-3-Hydroxybutanoyl-CoA + NAD+ <=> Acetoacetyl-CoA + NADH + H+ (R01975, EC 1.1.1.35). Catalysed by 3-hydroxyacyl-CoA dehydrogenase / enoyl-CoA hydratase / 3-hydroxybutyryl-CoA epimerase: fadJ.
* Acetoacetyl-CoA => Acetyl-CoA. 2 Acetyl-CoA <=> CoA + Acetoacetyl-CoA (R00238, EC 2.3.1.9). Catalysed by acetyl-CoA C-acetyltransferase: bktB (ROSMUCSMR3_01845), phbA (ROSMUCSMR3_02368), fadA (ROSMUCSMR3_02391), thlA (ROSMUCSMR3_03092).
* 5-Hydroxyindoleacetaldehyde => 5-Hydroxyindoleacetate. 5-Hydroxyindoleacetaldehyde + NAD+ + H2O <=> 5-Hydroxyindoleacetate + H+ + NADH (R04903, EC 1.2.1.3). Catalysed by aldehyde dehydrogenase (NAD+): gbsA, ald.
